Organism: Pisum sativum
Source: MapMan bin assignment (PLAZA 5.0)

Genes assigned to this bin (2):
- Psat5g003440
- Psat7g178120

MapMan bin: Multi-process regulation > calcium-dependent signalling > SnRK2-interacting calcium sensor activities > SCS-clade calcium sensor
Identifier: 27.7.3.1
Parent bin: Multi-process regulation > calcium-dependent signalling > SnRK2-interacting calcium sensor activities
